Organism: Anaerolinea thermophila UNI-1. Proteins placed by automatic annotation (unreviewed entries).

Member: purine-nucleoside phosphorylase (EC 2.4.2.1). Genes: punA (ANT_09840, E8N3K4)
  a purine 2'-deoxy-D-ribonucleoside + phosphate = a purine nucleobase + 2-deoxy-alpha-D-ribose 1-phosphate [RHEA:36431]

Pathway: purine nucleoside salvage (purine metabolism) in Anaerolinea thermophila UNI-1.
